EMBL GEMs Nioella nitratireducens SSW136: Purine and Pyrimidine Biosynthesis
Organism: Nioella nitratireducens SSW136
20 reactions and 19 genes.
The model file names no subsystems; reactions are grouped by the subsystem or pathway that their identifiers have in BiGG, VMH, KEGG or MetaCyc, so a group may be only a fragment of its pathway.

reaction | equation | compartment | EC | gene rule | PMID
Adenylosuccinate synthase | L-Aspartate + GTP + IMP → N6-(1,2-Dicarboxyethyl)-AMP + GDP + 2 H+ + Phosphate | cytosol | 6.3.4.4 | WP_071674731.1 | -
Adenylsuccinate lyase | N6-(1,2-Dicarboxyethyl)-AMP ⇌ AMP + Fumarate | cytosol | 4.3.2.2 | WP_071674663.1 | -
Adenylosuccinate lyase | (S)-2-[5-Amino-1-(5-phospho-D-ribosyl)imidazole-4-carboxamido]succinate ⇌ 5-Amino-1-(5-Phospho-D-ribosyl)imidazole-4-carboxamide + Fumarate | cytosol | 4.3.2.2 | WP_071674663.1 | -
Phosphoribosylaminoimidazolecarboxamide formyltransferase | 10-Formyltetrahydrofolate + 5-Amino-1-(5-Phospho-D-ribosyl)imidazole-4-carboxamide ⇌ 5-Formamido-1-(5-phospho-D-ribosyl)imidazole-4-carboxamide + 5,6,7,8-Tetrahydrofolate | cytosol | 2.1.2.3 | WP_071674336.1 | -
IMP cyclohydrolase | H2O + IMP ⇌ 5-Formamido-1-(5-phospho-D-ribosyl)imidazole-4-carboxamide | cytosol | 3.5.4.10 | WP_071674336.1 | -
Phosphoribosylglycinamide formyltransferase | 10-Formyltetrahydrofolate + N1-(5-Phospho-D-ribosyl)glycinamide ⇌ N2-Formyl-N1-(5-phospho-D-ribosyl)glycinamide + H+ + 5,6,7,8-Tetrahydrofolate | cytosol | 2.1.2.2 | WP_071675883.1 | -
Phosphoribosylformylglycinamidine synthase | ATP + N2-Formyl-N1-(5-phospho-D-ribosyl)glycinamide + L-Glutamine + H2O → ADP + 2-(Formamido)-N1-(5-phospho-D-ribosyl)acetamidine + L-Glutamate + H+ + Phosphate | cytosol | 6.3.5.3 | WP_071673301.1 | -
Phosphoribosylaminoimidazole synthase | ATP + 2-(Formamido)-N1-(5-phospho-D-ribosyl)acetamidine → ADP + 5-amino-1-(5-phospho-D-ribosyl)imidazole + 2 H+ + Phosphate | cytosol | 6.3.3.1 | WP_071675884.1 | -
Aspartate carbamoyltransferase | L-Aspartate + Carbamoyl phosphate → N-Carbamoyl-L-aspartate + H+ + Phosphate | cytosol | 2.1.3.2 | WP_071674507.1 | -
Dihydroorotase | (S)-Dihydroorotate + H2O ⇌ N-Carbamoyl-L-aspartate + H+ | cytosol | 3.5.2.3 | WP_071674504.1 or WP_071674911.1 | -
CTP synthase (glutamine) | ATP + L-Glutamine + H2O + UTP → ADP + CTP + L-Glutamate + 2 H+ + Phosphate | cytosol | 6.3.4.2 | WP_071674733.1 | -
Dihydoorotic acid dehydrogenase (quinone8) | (S)-Dihydroorotate + Ubiquinone-8 → Orotate + Ubiquinol-8 | cytosol | - | - | -
Orotate phosphoribosyltransferase | Orotidine 5'-phosphate + Diphosphate ⇌ Orotate + 5-Phospho-alpha-D-ribose 1-diphosphate | cytosol | 2.4.2.10 | WP_071674910.1 | -
Glutamine phosphoribosyldiphosphate amidotransferase | L-Glutamine + H2O + 5-Phospho-alpha-D-ribose 1-diphosphate → L-Glutamate + Diphosphate + 5-Phospho-beta-D-ribosylamine | cytosol | 2.4.2.14 | WP_071674898.1 | -
Phosphoribosylglycinamide synthase | ATP + Glycine + 5-Phospho-beta-D-ribosylamine ⇌ ADP + N1-(5-Phospho-D-ribosyl)glycinamide + H+ + Phosphate | cytosol | 6.3.4.13 | WP_071675110.1 or WP_071675884.1 | -
IMP dehydrogenase | H2O + IMP + NAD+ → H+ + NADH + Xanthosine 5'-phosphate | cytosol | 1.1.1.205 | WP_071673314.1 | -
GMP synthase | ATP + Ammonium + Xanthosine 5'-phosphate → AMP + GMP + 2 H+ + Diphosphate | cytosol | 6.3.5.2 | WP_071673545.1 or WP_071674741.1 | -
GMP synthase | ATP + L-Glutamine + H2O + Xanthosine 5'-phosphate → AMP + L-Glutamate + GMP + 2 H+ + Diphosphate | cytosol | 6.3.5.2 | WP_071673545.1 or WP_071674741.1 or WP_071675214.1 | -
Orotidine-5'-phosphate decarboxylase | H+ + Orotidine 5'-phosphate → CO2 + UMP | cytosol | 4.1.1.23 | WP_071674376.1 | -
Phosphoribosylaminoimidazolesuccinocarboxamide synthase | 5-amino-1-(5-phospho-D-ribosyl)imidazole-4-carboxylate + L-Aspartate + ATP → (S)-2-[5-Amino-1-(5-phospho-D-ribosyl)imidazole-4-carboxamido]succinate + ADP + H+ + Phosphate | cytosol | 6.3.2.6 | WP_071675374.1 | -